Pathway: RNA polymerase - Desulfomicrobium baculatum
KEGG pathway dba03020
Organism: Desulfomicrobium baculatum (Prokaryotes > Bacteria > Thermodesulfobacteriota > Desulfomicrobium)
Projected from a reference pathway through KEGG orthologs, so not all of it need apply to this organism.
Class: Genetic Information Processing > Transcription

Genes:
  Dbac_2781: DNA-directed RNA polymerase, beta subunit [K03043; EC 2.7.7.6]
  Dbac_2780: DNA-directed RNA polymerase, beta' subunit [K03046; EC 2.7.7.6]
  Dbac_2749: DNA-directed RNA polymerase, alpha subunit [K03040; EC 2.7.7.6]
  Dbac_3475: DNA-directed RNA polymerase, omega subunit [K03060; EC 2.7.7.6]
